2725493.3 (emmamglass/ProbioticsAndWomensHealth): Pyrimidine metabolism
Organism: Brevundimonas huaxiensis
57 reactions and 42 genes.
The model file names no subsystems; reactions are grouped by the subsystem or pathway that their identifiers have in BiGG, VMH, KEGG or MetaCyc, so a group may be only a fragment of its pathway.
The model names genes by KEGG entries, such as bvc:CEP68_04915. These are probably homologs, not this organism's own genes.

- CMP + ATP + H+ <-> CDP + ADP in the cytosol. Cytidylate Kinase (EC 2.7.4.14, 2.7.4.25), encoded by bvc:CEP68_04915 or porl:BG023_112183.
- ATP + CDP <-> ADP + CTP in the cytosol. ATP:CDP phosphotransferase (EC 2.7.4.6), encoded by brg:A4249_08240.
- CTP + H2O -> PPi + CMP + 2 H+ in the cytosol. Ctp Diphosphohydrolase (Diphosphate-Forming) (EC 3.6.1.-, 3.6.1.65, 3.6.1.8), encoded by brev:E7T10_10215.
- H2O + CTP + H+ <-> NH3 + UTP in the cytosol. CTP aminohydrolase (EC 3.5.4.13), encoded by brg:A4249_11960.
- ATP + UDP <-> ADP + UTP in the cytosol. ATP:UDP phosphotransferase (EC 2.7.4.6), encoded by brg:A4249_08240.
- H2O + UTP -> PPi + 2 H+ + UMP in the cytosol. Uridine triphosphate pyrophosphohydrolase (EC 3.6.1.19, 3.6.1.8), encoded by brev:E7T10_10215.
- UMP + ATP + H+ <-> UDP + ADP in the cytosol. Ump Kinase (EC 2.7.4.14, 2.7.4.22, 2.7.4.4), encoded by bvc:CEP68_04915 or porl:BG023_112183 or brg:A4249_06270.
- Uridine + ITP <-> H+ + IDP + UMP in the cytosol. ITP:uridine 5'-phosphotransferase (EC 2.7.1.48), encoded by bvc:CEP68_15120.
- ITP + Cytidine <-> CMP + H+ + IDP in the cytosol. ITP:cytidine 5'-phosphotransferase (EC 2.7.1.48), encoded by bvc:CEP68_15120.
- Uridine + dUTP <-> H+ + UMP + dUDP in the cytosol. dUTP:uridine 5'-phosphotransferase (EC 2.7.1.48), encoded by bvc:CEP68_15120.
- dGTP + Uridine <-> H+ + UMP + dGDP in the cytosol. dGTP:uridine 5'-phosphotransferase (EC 2.7.1.48), encoded by bvc:CEP68_15120.
- GTP + Uridine <-> GDP + H+ + UMP in the cytosol. GTP:uridine 5'-phosphotransferase (EC 2.7.1.48), encoded by bvc:CEP68_15120.
- UTP + Uridine <-> UDP + H+ + UMP in the cytosol. UTP:uridine 5'-phosphotransferase (EC 2.7.1.48), encoded by bvc:CEP68_15120.
- Uridine + dCTP <-> H+ + UMP + dCDP in the cytosol. dCTP:uridine 5'-phosphotransferase (EC 2.7.1.48), encoded by bvc:CEP68_15120.
- Uridine + TTP <-> H+ + UMP + dTDP in the cytosol. dTTP:uridine 5'-phosphotransferase (EC 2.7.1.48), encoded by bvc:CEP68_15120.
- ATP + Uridine <-> ADP + H+ + UMP in the cytosol. ATP:uridine 5'-phosphotransferase (EC 2.7.1.48), encoded by bvc:CEP68_15120.
- dATP + Uridine <-> H+ + UMP + dADP in the cytosol. dATP:uridine 5'-phosphotransferase (EC 2.7.1.48), encoded by bvc:CEP68_15120.
- H2O + UMP -> Phosphate + Uridine in the cytosol. Rxnqt-4150 (EC 3.1.3.5), encoded by brev:E7T10_10425.
- H2O + H+ + Cytidine <-> NH3 + Uridine in the cytosol. Cytidine Deaminase (EC 3.5.4.5), encoded by dau:Daud_2046.
- dATP + Cytidine <-> CMP + H+ + dADP in the cytosol. dATP:cytidine 5'-phosphotransferase (EC 2.7.1.48), encoded by bvc:CEP68_15120.
- dTDP + ATP <-> TTP + ADP in the cytosol. Dtdp Phosphotransferase (EC 2.7.4.6), encoded by brg:A4249_08240.
- TTP + Cytidine <-> CMP + H+ + dTDP in the cytosol. dTTP:cytidine 5'-phosphotransferase (EC 2.7.1.48), encoded by bvc:CEP68_15120.
- ATP + H+ + dTMP <-> ADP + dTDP in the cytosol. Thymidylate Kinase (EC 2.7.4.12, 2.7.4.13, 2.7.4.9), encoded by bvc:CEP68_16030.
- dCMP + ATP + H+ <-> dCDP + ADP in the cytosol. Cytidylate Kinase (EC 2.7.4.14, 2.7.4.25), encoded by bvc:CEP68_04915 or porl:BG023_112183.
- ATP + dCDP <-> dCTP + ADP in the cytosol. Dcdp Phosphotransferase (EC 2.7.4.6), encoded by brg:A4249_08240.
- H2O + H+ + dCTP <-> NH3 + dUTP in the cytosol. Dctp Deaminase (EC 3.5.4.13), encoded by brg:A4249_11960.
- dUTP + H2O -> dUMP + PPi + 2 H+ in the cytosol. Dutp Pyrophosphatase (EC 3.6.1.19, 3.6.1.23), encoded by bvc:CEP68_06590 or brev:E7T10_01850 or gct:GC56T3_0826.
- 5-10-Methylenetetrahydrofolate + dUMP -> dTMP + Dihydrofolate in the cytosol. 5,10-Methylenetetrahydrofolate:dUMP C-methyltransferase (EC 2.1.1.45), encoded by mtp:Mthe_0710 or brg:A4249_05075.
- H2O + dTMP -> Thymidine + Phosphate in the cytosol. 5'-nucleotidase (dTMP) (EC 3.1.3.35, 3.1.3.5), encoded by llp:GH975_09305 or brev:E7T10_10425.
- H2O + dUMP -> Deoxyuridine + Phosphate in the cytosol. 5'-Nucleotidase (Dump) (EC 3.1.3.5), encoded by llp:GH975_09305 or brev:E7T10_10425.
- H2O + H+ + Deoxycytidine <-> NH3 + Deoxyuridine in the cytosol. Deoxycytidine aminohydrolase (EC 3.5.4.14, 3.5.4.5), encoded by dau:Daud_2046.
- ATP + H+ + dUMP <-> ADP + dUDP in the cytosol. ATP:dUMP phosphotransferase (EC 2.7.4.4, 2.7.4.9), encoded by bvc:CEP68_16030.
- dUDP + ATP <-> ADP + dUTP in the cytosol. Dudp Phosphotransferase (EC 2.7.4.6), encoded by brg:A4249_08240.
- dUTP + Cytidine <-> CMP + H+ + dUDP in the cytosol. dUTP:cytidine 5'-phosphotransferase (EC 2.7.1.48), encoded by bvc:CEP68_15120.
- UDP + trdrd <-> H2O + dUDP + trdox in the cytosol. 2'-Deoxyuridine 5'-diphosphate:oxidized-thioredoxin (EC 1.17.4.1), encoded by brev:E7T10_01175 or bvc:CEP68_15055 or brev:E7T10_01095.
- trdox + NADPH + H+ <-> trdrd + NADP in the cytosol. Thioredoxin Reductase (Nadph) (EC 1.6.4.5, 1.8.1.9), encoded by brev:E7T10_01945 or elm:ELI_0642 or brev:E7T10_13985 or mche:BB28_13670 or ipo:Ilyop_2474 or bgw:VE98_C0001G0482 or mab:MAB_2739c.
- CDP + trdrd <-> H2O + dCDP + trdox in the cytosol. 2'-Deoxycytidine diphosphate:oxidized-thioredoxin 2'-oxidoreductase (EC 1.17.4.1), encoded by brev:E7T10_01175 or bvc:CEP68_15055 or brev:E7T10_01095.
- Cytidine + dCTP <-> CMP + H+ + dCDP in the cytosol. dCTP:cytidine 5'-phosphotransferase (EC 2.7.1.48), encoded by bvc:CEP68_15120.
- dGTP + Cytidine <-> CMP + H+ + dGDP in the cytosol. dGTP:cytidine 5'-phosphotransferase (EC 2.7.1.48), encoded by bvc:CEP68_15120.
- UTP + Cytidine <-> UDP + CMP + H+ in the cytosol. UTP:cytidine 5'-phosphotransferase (EC 2.7.1.48), encoded by bvc:CEP68_15120.
- H2O + ATP + L-Glutamine + UTP -> ADP + Phosphate + L-Glutamate + CTP + 2 H+ in the cytosol. CTP synthase (EC 6.3.4.2), encoded by hhm:BN341_18130 or brg:A4249_06140.
- ATP + NH3 + UTP -> ADP + Phosphate + CTP + 2 H+ in the cytosol. Utp:Ammonia Ligase (Adp-Forming) (EC 6.3.4.2), encoded by hhm:BN341_18130 or brg:A4249_06140.
- H2CO3 + H2O + 2 ATP + L-Glutamine -> Carbamoylphosphate + 2 ADP + Phosphate + L-Glutamate + 2 H+ in the cytosol. CARBPSYN-RXN (EC 6.3.5.5), encoded by brev:E7T10_13935 or bvc:CEP68_11395 or haxi:HAALTHF_04080n.
- L-Aspartate + Carbamoylphosphate -> Phosphate + H+ + N-Carbamoyl-L-aspartate in the cytosol. ASPCARBTRANS-RXN (EC 2.1.3.2), encoded by smag:AN936_04810 or bvc:CEP68_00955.
- N-Carbamoyl-L-aspartate + H+ <-> H2O + S-Dihydroorotate in the cytosol. Dihydroorotase (EC 3.5.2.3), encoded by brg:A4249_04260 or brev:E7T10_06325.
- S-Dihydroorotate + Chinone <-> Orotate + Quinol in the cytosol. (S)-dihydroorotate:quinone oxidoreductase (EC 1.3.5.2), encoded by brev:E7T10_14385.
- PPi + H+ + Orotidylic acid <-> PRPP + Orotate in the cytosol. OPRT (EC 2.4.2.10), encoded by brev:E7T10_09860.
- NAD + S-Dihydroorotate <-> NADH + H+ + Orotate in the cytosol. (S)-Dihydroorotate:Nad+ Oxidoreductase (EC 1.3.1.14, 1.3.3.2), encoded by pdl:Pyrde_0797.
- UppppU + H2O -> UTP + H+ + UMP in the cytosol. P1,P4-Bis(5'-Uridyl)-Tetraphosphate Uridylohydrolase (EC 3.6.1.17), encoded by bme:BMEI0941.
- Orotidylic acid + H+ -> CO2 + UMP in the cytosol. ODCase (EC 4.1.1.23), encoded by brev:E7T10_00670.
- 2'-Deoxy-5-hydroxymethylcytidine-5'-diphosphate + ATP <-> 2'-Deoxy-5-hydroxymethylcytidine-5'-triphosphate + ADP in the cytosol. Atp:2'-Deoxy-5-Hydroxymethylcytidine-5'-Diphosphate Phosphotransferase (EC 2.7.4.6), encoded by brg:A4249_08240.
- H2O + UDP-glucose -> 2 H+ + Glucose-1-phosphate + UMP in the cytosol. Udpglucose Pyrophosphohydrolase (EC 3.6.1.45, 3.6.1.8, 3.6.1.9), encoded by brev:E7T10_10215.
- H2O + dCMP -> Deoxycytidine + Phosphate in the cytosol. 5'-Nucleotidase (Dcmp) (EC 3.1.3.-, 3.1.3.5), encoded by llp:GH975_09305 or brev:E7T10_10425.
- Hydracrylic acid + NADP <-> 3-Oxopropanoate + NADPH + H+ in the cytosol. 3-Hydroxypropionate:Nadp+ Oxidoreductase (EC 1.1.1.-, 1.1.1.298), encoded by pspi:PS2015_1323 or brev:E7T10_00235.
- H2O + CMP -> Phosphate + Cytidine in the cytosol. Cytidine-5'-Monophosphate Phosphohydrolase (EC 3.1.3.5, 3.1.3.91), encoded by brev:E7T10_10425.
- ATP + Cytidine <-> ADP + CMP + H+ in the cytosol. ATP:cytidine 5'-phosphotransferase (EC 2.7.1.-, 2.7.1.213, 2.7.1.48), encoded by bvc:CEP68_15120.
- GTP + Cytidine <-> GDP + CMP + H+ in the cytosol. GTP:cytidine 5'-phosphotransferase (EC 2.7.1.-, 2.7.1.48), encoded by bvc:CEP68_15120.

Genes: bvc:CEP68_04915, porl:BG023_112183, brg:A4249_06270, brev:E7T10_13935, bvc:CEP68_11395, haxi:HAALTHF_04080n, bme:BMEI0941, brev:E7T10_00670, brev:E7T10_14385, brg:A4249_04260, brev:E7T10_06325, bvc:CEP68_06590, brev:E7T10_01850, gct:GC56T3_0826, brev:E7T10_01945, elm:ELI_0642, brev:E7T10_13985, mche:BB28_13670, ipo:Ilyop_2474, bgw:VE98_C0001G0482, mab:MAB_2739c, brg:A4249_08240, brev:E7T10_09860, smag:AN936_04810, bvc:CEP68_00955, pdl:Pyrde_0797, brev:E7T10_10215, mtp:Mthe_0710, brg:A4249_05075, brg:A4249_11960, llp:GH975_09305, brev:E7T10_10425, bvc:CEP68_16030, bvc:CEP68_15120, hhm:BN341_18130, brg:A4249_06140, brev:E7T10_01175, bvc:CEP68_15055, brev:E7T10_01095, pspi:PS2015_1323, brev:E7T10_00235, dau:Daud_2046